# Benzoate degradation - Brumicola nitratireducens
KEGG pathway gni00362
Organism: Brumicola nitratireducens (Prokaryotes > Bacteria > other Gammaproteobacteria > Brumicola)
Genes are placed on KEGG's reference pathway by orthology. The organism may not use every step.
Class: Metabolism > Xenobiotics biodegradation and metabolism

Reactions:
  2-Oxo-2,3-dihydrofuran-5-acetate => 3-Oxoadipate. 2-Oxo-2,3-dihydrofuran-5-acetate + H2O <=> 3-Oxoadipate (R02991, EC 3.1.1.24). Catalysed by 3-oxoadipate enol-lactonase: GNIT_3002.
  3-Oxoadipyl-CoA => Succinyl-CoA + Acetyl-CoA. Succinyl-CoA + Acetyl-CoA <=> CoA + 3-Oxoadipyl-CoA (R00829, EC 2.3.1.16). Catalysed by acetyl-CoA acyltransferase: fadA (GNIT_1205), fadA (GNIT_2933), GNIT_3171.
  Parapyruvate => Pyruvate. Parapyruvate <=> 2 Pyruvate (R00008, EC 4.1.3.17). Catalysed by 4-hydroxy-4-methyl-2-oxoglutarate aldolase: GNIT_0283.
  3-Hydroxypimeloyl-CoA => 3-Oxopimeloyl-CoA. 3-Hydroxypimeloyl-CoA + NAD+ <=> 3-Oxopimeloyl-CoA + NADH + H+ (R05305, EC 1.1.1.35). Catalysed by 3-hydroxyacyl-CoA dehydrogenase / enoyl-CoA hydratase / 3-hydroxybutyryl-CoA epimerase: fadJ (GNIT_1206); 3-hydroxyacyl-CoA dehydrogenase / enoyl-CoA hydratase / 3-hydroxybutyryl-CoA epimerase / enoyl-CoA isomerase: fadB (GNIT_2932); 3-hydroxyacyl-CoA dehydrogenase: fadN (GNIT_0114), fadN (GNIT_1561).
  3-Oxopimeloyl-CoA => Glutaryl-CoA. 3-Oxopimeloyl-CoA + CoA <=> Glutaryl-CoA + Acetyl-CoA (R05586, EC 2.3.1.16). Catalysed by acetyl-CoA acyltransferase: fadA, GNIT_3171.
  Glutaryl-CoA => Crotonoyl-CoA. Glutaryl-CoA + Electron-transferring flavoprotein <=> Crotonoyl-CoA + Reduced electron-transferring flavoprotein + CO2 (R02488, EC 1.3.8.6). Catalysed by glutaryl-CoA dehydrogenase: gcdH (GNIT_0123).
  Crotonoyl-CoA => (S)-3-Hydroxybutanoyl-CoA. (S)-3-Hydroxybutanoyl-CoA <=> Crotonoyl-CoA + H2O (R03026, EC 4.2.1.17). Catalysed by 3-hydroxyacyl-CoA dehydrogenase / enoyl-CoA hydratase / 3-hydroxybutyryl-CoA epimerase: fadJ; 3-hydroxyacyl-CoA dehydrogenase / enoyl-CoA hydratase / 3-hydroxybutyryl-CoA epimerase / enoyl-CoA isomerase: fadB.
  Acetoacetyl-CoA => Acetyl-CoA. 2 Acetyl-CoA <=> CoA + Acetoacetyl-CoA (R00238, EC 2.3.1.16, 2.3.1.9). Catalysed by acetyl-CoA C-acetyltransferase: GNIT_0230, GNIT_1701; acetyl-CoA acyltransferase: fadA, GNIT_3171.
  Glutaconyl-1-CoA => Crotonoyl-CoA. Glutaconyl-1-CoA <=> Crotonoyl-CoA + CO2 (R03028, EC 1.3.8.6, 7.2.4.5). Catalysed by carboxybiotin decarboxylase: oadB (GNIT_2323).
  4-Carboxy-4-hydroxy-2-oxoadipate <=> Oxaloacetate + Pyruvate (R00350, EC 4.1.3.17). Catalysed by 4-hydroxy-4-methyl-2-oxoglutarate aldolase: GNIT_0283.

Compounds on the reference map, across all species:
Pyruvate; Acetyl-CoA; Oxaloacetate; Acetaldehyde; Catechol; Succinyl-CoA; Phenol; 4-Hydroxybenzoate; Benzoate; 2,3-Dihydroxybenzoate; 3,4-Dihydroxybenzoate; Acetoacetyl-CoA; Benzoyl-CoA; Glutaryl-CoA; Hydroquinone; 3-Hydroxybenzoate; 2-Hydroxy-2,4-pentadienoate; 2,5-Dihydroxybenzoate; 2-Hydroxymuconate semialdehyde; 3-Oxoadipate; Crotonoyl-CoA; Pimeloyl-CoA; (S)-3-Hydroxybutanoyl-CoA; 3-Carboxy-cis,cis-muconate; 2-Carboxy-2,5-dihydro-5-oxofuran-2-acetate; Benzene; Resorcinol; 2-Maleylacetate; 3-Oxoadipyl-CoA; Glutaconyl-1-CoA; cis,cis-Muconate; 2-Hydroxymuconate; 4-Methoxybenzoate; Benzene-1,2,4-triol; 4-Hydroxybenzoyl-CoA; gamma-Oxalocrotonate; 2-Oxo-2,3-dihydrofuran-5-acetate; 4-Hydroxy-2-oxopentanoate; 2-Pyrone-4,6-dicarboxylate; 3-Hydroxy-cis,cis-muconate; cis-1,2-Dihydrobenzene-1,2-diol; 4-Carboxy-4-hydroxy-2-oxoadipate; (1E,3E)-4-Hydroxybuta-1,3-diene-1,2,4-tricarboxylate; (1E)-4-Oxobut-1-ene-1,2,4-tricarboxylate; 3-Carboxy-2-hydroxymuconate semialdehyde; 4-Carboxy-2-hydroxymuconate semialdehyde; 3-Carboxy-2,5-dihydro-5-oxofuran-2-acetate; 2-Hydroxy-2-hydropyrone-4,6-dicarboxylate; Parapyruvate; 4-Methylene-2-oxoglutarate; (1R,6S)-1,6-Dihydroxycyclohexa-2,4-diene-1-carboxylate; Cyclohexa-1,5-diene-1-carbonyl-CoA; 2-Aminobenzenesulfonate; 3-Sulfocatechol; 3-Hydroxypimeloyl-CoA; 3-Oxopimeloyl-CoA; 6-Carboxyhex-2-enoyl-CoA; 6-Hydroxycyclohex-1-ene-1-carbonyl-CoA; Cyclohexa-2,5-diene-1-carbonyl-CoA; Cyclohexa-1,4-diene-1-carbonyl-CoA; Cyclohex-1-ene-1-carbonyl-CoA; 2-Hydroxycyclohexane-1-carbonyl-CoA; 2-Oxocyclohexane-1-carbonyl-CoA; 6-Oxocyclohex-1-ene-1-carbonyl-CoA; Cyclohexane-1-carboxylate; Cyclohexane-1-carbonyl-CoA; (S)-5-Oxo-2,5-dihydrofuran-2-acetate; 2,6-Dihydroxybenzoate
